EMBL GEMs Rufibacter roseus CCM 8621: Oxidative Phosphorylation
Organism: Rufibacter roseus CCM 8621
14 reactions and 19 genes.
The model file names no subsystems; reactions are grouped by the subsystem or pathway that their identifiers have in BiGG, VMH, KEGG or MetaCyc, so a group may be only a fragment of its pathway.

1. Calcium transport via ABC system, EC 3.6.3.8
   ATP [cytosol] + H2O [cytosol] + Calcium [extracellular space] → ADP [cytosol] + Calcium [cytosol] + H+ [cytosol] + Phosphate [cytosol]
   Genes: WP_066618144.1

2. Glucose dehydrogenase (ubiquinone-8 as acceptor) (periplasm)
   Ubiquinone-8 [cytosol] + D-Glucose [periplasm] + H2O [periplasm] → Ubiquinol-8 [cytosol] + D-Gluconate [periplasm] + H+ [periplasm]
   Genes: WP_066625624.1 or WP_082882885.1

3. L-Lactate dehydrogenase (ubiquinone), EC 1.1.2.3
   L-Lactate + Ubiquinone-8 → Pyruvate + Ubiquinol-8  (cytosol)
   Genes: WP_066617339.1 and WP_066619949.1 and WP_066621288.1

4. L-Lactate dehydrogenase (menaquinone), EC 1.1.2.3
   L-Lactate + Menaquinone 8 → Menaquinol 8 + Pyruvate  (cytosol)
   Genes: WP_066617339.1 and WP_066619949.1 and WP_066621288.1

5. NADH dehydrogenase (menaquinone-8 & 0 protons)
   H+ + Menaquinone 8 + NADH → Menaquinol 8 + NAD+  (cytosol)
   Genes: WP_066617858.1

6. NADH dehydrogenase (ubiquinone-8 )
   H+ + NADH + Ubiquinone-8 → NAD+ + Ubiquinol-8  (cytosol)
   Genes: WP_066617858.1

7. NADH dehydrogenase (demethylmenaquinone-8 & 0 protons)
   2-Demethylmenaquinone 8 + H+ + NADH → 2-Demethylmenaquinol 8 + NAD+  (cytosol)
   Genes: WP_066617858.1

8. NADPH Quinone Reductase (Ubiquinone-8)
   H+ + NADPH + Ubiquinone-8 → NADP+ + Ubiquinol-8  (cytosol)
   Genes: WP_082883147.1

9. NAD transhydrogenase, EC 1.6.1.3
   NAD+ + NADPH → NADH + NADP+  (cytosol)
   Genes: (WP_066622949.1 and WP_066622955.1) or (WP_066622949.1 and WP_066622952.1 and WP_066622955.1)

10. QRr
   H+ + NADPH + Ubiquinone → NADP+ + Ubiquinol  (cytosol)
   Genes: WP_066615713.1

11. Tetrathionate Dehydrogenase ubiquinone 8  periplasm
   Ubiquinol-8 [cytosol] + Tetrathionate [periplasm] → Ubiquinone-8 [cytosol] + 2 H+ [periplasm] + 2 Thiosulfate [periplasm]

12. NAD(P) transhydrogenase, EC 1.6.1.1
   NADH [cytosol] + NADP+ [cytosol] + 2 H+ [extracellular space] → 2 H+ [cytosol] + NAD+ [cytosol] + NADPH [cytosol]
   Genes: WP_066622949.1 and WP_066622955.1

13. NAD(P) transhydrogenase (periplasm), EC 1.6.1.1
   NADH [cytosol] + NADP+ [cytosol] + 2 H+ [periplasm] → 2 H+ [cytosol] + NAD+ [cytosol] + NADPH [cytosol]
   Genes: WP_066622949.1 and WP_066622955.1

14. Thioredoxin reductase (NADPH), EC 1.8.1.9
   H+ + NADPH + Oxidized thioredoxin → NADP+ + Reduced thioredoxin  (cytosol)
   Genes: WP_066618255.1 or WP_066619848.1 or WP_066620255.1 or WP_066620496.1 or WP_066622579.1 or WP_066624332.1 or (WP_062542637.1 and WP_066620496.1) or (WP_066619848.1 and WP_066620496.1) or (WP_066620496.1 and WP_066622579.1)